A KEGG organism pathway
Organism: Stanieria sp. NIES-3757 (Prokaryotes > Bacteria > Cyanobacteriota > Stanieria)
Genes are placed on KEGG's reference pathway by orthology. The organism may not use every step.

[Reaction sequence 1 (genes listed for only part of it)]
1) Geranylgeranyl diphosphate => Prephytoene diphosphate. 2 Geranylgeranyl diphosphate <=> Diphosphate + Prephytoene diphosphate (R02065, EC 2.5.1.32). Catalysed by 15-cis-phytoene synthase: STA3757_36370.
2) Prephytoene diphosphate => 15-cis-Phytoene. Prephytoene diphosphate <=> Diphosphate + 15-cis-Phytoene (R04218, EC 2.5.1.32). Catalysed by 15-cis-phytoene synthase: STA3757_36370.
3) 15-cis-Phytoene => 15,9'-dicis-Phytofluene. 15-cis-Phytoene + Plastoquinone <=> 15,9'-dicis-Phytofluene + Plastoquinol (R09653, EC 1.3.5.5). Catalysed by 15-cis-phytoene desaturase: STA3757_36360.
4) 15,9'-dicis-Phytofluene => 9,15,9'-tricis-zeta-Carotene. 15,9'-dicis-Phytofluene + Plastoquinone <=> 9,15,9'-tricis-zeta-Carotene + Plastoquinol (R09654, EC 1.3.5.5). Catalysed by 15-cis-phytoene desaturase: STA3757_36360.
5) 9,15,9'-tricis-zeta-Carotene <=> 9,9'-dicis-zeta-Carotene (R09655, EC 5.2.1.12). Catalysed by zeta-carotene isomerase: STA3757_36790.
6) 9,9'-dicis-zeta-Carotene => 7,9,9'-tricis-Neurosporene. 9,9'-dicis-zeta-Carotene + Quinone <=> 7,9,9'-tricis-Neurosporene + Hydroquinone (R09656, EC 1.3.5.6). Catalysed by zeta-carotene desaturase: STA3757_45750.
7) 7,9,9'-tricis-Neurosporene => 7,9,7',9'-tetracis-Lycopene. 7,9,9'-tricis-Neurosporene + Quinone <=> 7,9,7',9'-tetracis-Lycopene + Hydroquinone (R09658, EC 1.3.5.6). Catalysed by zeta-carotene desaturase: STA3757_45750.
8) 7,9,7',9'-tetracis-Lycopene <=> Lycopene (R07512, EC 5.2.1.13). Catalysed by prolycopene isomerase: STA3757_46340.
9) From the product of step 2: 15-cis-Phytoene => all-trans-Phytofluene. Reaction R09692. No gene is listed for this step.
10) all-trans-Phytofluene => all-trans-zeta-Carotene. all-trans-Phytofluene + Acceptor <=> all-trans-zeta-Carotene + Reduced acceptor (R04787, EC 1.3.5.5). Catalysed by 15-cis-phytoene desaturase: STA3757_36360.
11) all-trans-zeta-Carotene => all-trans-Neurosporene. all-trans-zeta-Carotene + Reduced acceptor + Oxygen <=> all-trans-Neurosporene + 2 H2O + Acceptor (R04798, EC 1.3.5.6). Catalysed by zeta-carotene desaturase: STA3757_45750.
12) all-trans-Neurosporene => Lycopene. all-trans-Neurosporene + Reduced acceptor + Oxygen <=> Lycopene + Acceptor + 2 H2O (R04800, EC 1.3.5.6). Catalysed by zeta-carotene desaturase: STA3757_45750.

[Reaction sequence 2]
1) Lycopene <=> gamma-Carotene (R05341, EC 5.5.1.19). Catalysed by lycopene cyclase CruA: STA3757_14890; lycopene cyclase CruP: STA3757_37230.
2) gamma-Carotene <=> beta-Carotene (R03824, EC 5.5.1.19). Catalysed by lycopene cyclase CruA: STA3757_14890; lycopene cyclase CruP: STA3757_37230.
3) beta-Carotene => beta-Cryptoxanthin. beta-Carotene + 2 Reduced ferredoxin + H+ + Oxygen <=> beta-Cryptoxanthin + 2 Oxidized ferredoxin + H2O (R07558, EC 1.14.13.-). Catalysed by beta-carotene hydroxylase: STA3757_16190.
4) beta-Cryptoxanthin => Zeaxanthin. beta-Cryptoxanthin + 2 Reduced ferredoxin + H+ + Oxygen <=> Zeaxanthin + 2 Oxidized ferredoxin + H2O (R07559, EC 1.14.13.-). Catalysed by beta-carotene hydroxylase: STA3757_16190.

[Further reactions]
* Prephytoene diphosphate => 15-cis-Phytoene. Prephytoene diphosphate <=> all-trans-Phytoene + Diphosphate (R07270, EC 2.5.1.32). Catalysed by 15-cis-phytoene synthase: STA3757_36370.
* 15-cis-Phytoene => all-trans-Phytofluene. all-trans-Phytoene + Acceptor <=> all-trans-Phytofluene + Reduced acceptor (R04786, EC 1.3.5.5). Catalysed by 15-cis-phytoene desaturase: STA3757_36360.
* (2'S)-Deoxymyxol 2'-alpha-L-fucoside <=> (3R,2'S)-Myxol 2'-alpha-L-fucoside (R07556, EC 1.14.13.-). Catalysed by beta-carotene hydroxylase: STA3757_16190.
* (2'S)-Deoxymyxol 2'-(2,4-di-O-methyl-alpha-L-fucoside) <=> (3R,2'S)-Myxol 2'-(2,4-di-O-methyl-alpha-L-fucoside) (R07554, EC 1.14.13.-). Catalysed by beta-carotene hydroxylase: STA3757_16190.
* beta-Carotene <=> Echinenone (R12179). Catalysed by beta-carotene ketolase (CrtO type): STA3757_32180, STA3757_47920.
* Echinenone => 3'-Hydroxyechinenone. Echinenone + 2 Reduced ferredoxin + H+ + Oxygen <=> 3'-Hydroxyechinenone + 2 Oxidized ferredoxin + H2O (R07561, EC 1.14.13.-). Catalysed by beta-carotene hydroxylase: STA3757_16190.
* Echinenone <=> Canthaxanthin (R12180). Catalysed by beta-carotene ketolase (CrtO type): STA3757_32180, STA3757_47920.

This pathway is Carotenoid biosynthesis - Stanieria sp. NIES-3757.
KEGG pathway stan00906
Class: Metabolism > Metabolism of terpenoids and polyketides

[Modules complete in this genome]
* Lycopene biosynthesis, geranylgeranyl-PP => lycopene (M00097)
* Zeaxanthin biosynthesis, lycopene => beta-carotene => zeaxanthin (M01045)
